A0A8I6GF77
Organism: Rattus norvegicus (translated from human by orthology)
Evidence: text mining, prediction, high-throughput screens or automatic expansion of pathway diagrams; not curated as such by hand
Identifier: A0A8I6GF77

Text-mined or predicted regulation:
Transcription factors without a cited paper, each regulates transcription of A0A8I6GF77: Egr1 [PAZAR, DoRothEA confidence D]